# Predicted complex ASIC4-ERN1-GABRQ-GRIN1 and others
Organism: Homo sapiens
Complex Portal accession: CPX-24410

Components:
ERN1 (Serine/threonine-protein kinase/endoribonuclease IRE1, UniProt O75460)
SLC6A1 (Sodium- and chloride-dependent GABA transporter 1, UniProt P30531)
GRIN1 (Glutamate receptor ionotropic, NMDA 1, UniProt Q05586)
PON3 (Serum paraoxonase/lactonase 3, UniProt Q15166)
HGSNAT (Heparan-alpha-glucosaminide N-acetyltransferase, UniProt Q68CP4)
POFUT3 (GDP-fucose protein O-fucosyltransferase 3, UniProt Q6P4F1)
TMEM158 (Transmembrane protein 158, UniProt Q8WZ71)
ASIC4 (Acid-sensing ion channel 4, UniProt Q96FT7)
GABRQ (Gamma-aminobutyric acid receptor subunit theta, UniProt Q9UN88)

hu.MAP: huMAP3_12192.1
Evidence: machine learning method evidence used in automatic assertion (ECO:0008004)